Vesicle trafficking > endocytic trafficking > ubiquitylated cargo adaptation > cargo deubiquitination > regulatory protein *(CaLB1)
Solanum tuberosum, MapMan bin assignment (Mercator4 v7, UniTato)

Identifier: 22.3.2.2.3
Parent bin: Vesicle trafficking > endocytic trafficking > ubiquitylated cargo adaptation > cargo deubiquitination

Genes assigned to this bin (3):
- Soltu.DM.10G014770
- Soltu.DM.01G047100
- Soltu.DM.10G014810
